Pathway: Terpenoid backbone biosynthesis - Pectinophora gossypiella (pink bollworm)
KEGG pathway pgw00900
Organism: Pectinophora gossypiella (pink bollworm) (Eukaryotes > Animals > Insects > Lepidoptera)
The steps and any description are KEGG's general ones. This genome's genes are matched to them by orthology.
Class: Metabolism > Metabolism of terpenoids and polyketides

[C5 isoprenoid biosynthesis, mevalonate pathway (module M00095, complete in this genome)]
1. Acetyl-CoA <=> Acetoacetyl-CoA. 2 Acetyl-CoA <=> CoA + Acetoacetyl-CoA (R00238, EC 2.3.1.9). Catalysed by acetyl-CoA C-acetyltransferase: Acat1 (126371260).
2. Acetoacetyl-CoA + Acetyl-CoA => (S)-3-Hydroxy-3-methylglutaryl-CoA. (S)-3-Hydroxy-3-methylglutaryl-CoA + CoA <=> Acetyl-CoA + H2O + Acetoacetyl-CoA (R01978, EC 2.3.3.10). Catalysed by hydroxymethylglutaryl-CoA synthase: Hmg-s (126374374).
3. (S)-3-Hydroxy-3-methylglutaryl-CoA => (R)-Mevalonate. (R)-Mevalonate + CoA + 2 NADP+ <=> (S)-3-Hydroxy-3-methylglutaryl-CoA + 2 NADPH + 2 H+ (R02082, EC 1.1.1.34). Catalysed by hydroxymethylglutaryl-CoA reductase (NADPH): Hmgcr (126378354).
4. (R)-Mevalonate => (R)-5-Phosphomevalonate. ATP + (R)-Mevalonate <=> ADP + (R)-5-Phosphomevalonate (R02245, EC 2.7.1.36). Catalysed by mevalonate kinase: Mk (126376266).
5. (R)-5-Phosphomevalonate => (R)-5-Diphosphomevalonate. ATP + (R)-5-Phosphomevalonate <=> ADP + (R)-5-Diphosphomevalonate (R03245, EC 2.7.4.2). Catalysed by phosphomevalonate kinase: Mpk (126370622).
6. (R)-5-Diphosphomevalonate => Isopentenyl diphosphate. ATP + (R)-5-Diphosphomevalonate <=> ADP + Orthophosphate + Isopentenyl diphosphate + CO2 (R01121, EC 4.1.1.33). Catalysed by diphosphomevalonate decarboxylase: Mvd (126373842).
7. Isopentenyl diphosphate <=> Dimethylallyl diphosphate (R01123, EC 5.3.3.2). Catalysed by isopentenyl-diphosphate Delta-isomerase: Idi (126375175).

[C10-C20 isoprenoid biosynthesis, non-plant eukaryotes (module M00367, complete in this genome)]
1. Dimethylallyl diphosphate + Isopentenyl diphosphate => Geranyl diphosphate. Dimethylallyl diphosphate + Isopentenyl diphosphate <=> Diphosphate + Geranyl diphosphate (R01658, EC 2.5.1.1). Catalysed by farnesyl diphosphate synthase: 126374625; geranylgeranyl diphosphate synthase, type III: qm (126369424).
2. Geranyl diphosphate + Isopentenyl diphosphate => trans,trans-Farnesyl diphosphate. Geranyl diphosphate + Isopentenyl diphosphate <=> Diphosphate + trans,trans-Farnesyl diphosphate (R02003, EC 2.5.1.10). Catalysed by farnesyl diphosphate synthase: 126374625; geranylgeranyl diphosphate synthase, type III: qm.
3. trans,trans-Farnesyl diphosphate + Isopentenyl diphosphate => Geranylgeranyl diphosphate. trans,trans-Farnesyl diphosphate + Isopentenyl diphosphate <=> Diphosphate + Geranylgeranyl diphosphate (R02061, EC 2.5.1.29). Catalysed by geranylgeranyl diphosphate synthase, type III: qm.

[Further reactions]
  trans,trans-Farnesyl diphosphate => ditrans,polycis-Polyprenyl diphosphate. trans,trans-Farnesyl diphosphate + n Isopentenyl diphosphate <=> ditrans,polycis-Polyprenyl diphosphate + n Diphosphate (R05556, EC 2.5.1.87). Catalysed by ditrans,polycis-polyprenyl diphosphate synthase: 126366132, 126366133; dehydrodolichyl diphosphate syntase complex subunit NUS1: Tango14 (126371524).
  (2E,6E)-Farnesol <=> 2-trans,6-trans-Farnesal. (2E,6E)-Farnesol + NADP+ <=> 2-trans,6-trans-Farnesal + NADPH + H+ (R03264, EC 1.1.1.216). Catalysed by NADP+-dependent farnesol dehydrogenase: 126376159, 126376361.
  trans,trans-Farnesyl diphosphate => all-trans-Decaprenyl diphosphate. trans,trans-Farnesyl diphosphate + 7 Isopentenyl diphosphate <=> all-trans-Decaprenyl diphosphate + 7 Diphosphate (R09249, EC 2.5.1.91). Catalysed by decaprenyl-diphosphate synthase subunit 1: qless (126369848); decaprenyl-diphosphate synthase subunit 2: Pdss2 (126367055), 126375291, 126375297, 126378301, 126378446.
  trans,trans-Farnesyl diphosphate => S-Farnesyl protein. trans,trans-Farnesyl diphosphate + Protein-cysteine <=> S-Farnesyl protein + Diphosphate (R09844, EC 2.5.1.58). Catalysed by protein farnesyltransferase subunit beta: Fntb (126375027); protein farnesyltransferase/geranylgeranyltransferase type-1 subunit alpha: Fnta (126371299).
  S-Farnesyl protein => Protein C-terminal S-farnesyl-L-cysteine. S-Farnesyl protein + H2O <=> Protein C-terminal S-farnesyl-L-cysteine + Peptide (R09845, EC 3.4.24.84). Catalysed by STE24 endopeptidase: 126371274; intramembrane prenyl-peptidase: Sras (126375171).
  Protein C-terminal S-farnesyl-L-cysteine => Protein C-terminal S-farnesyl-L-cysteine methyl ester. S-Adenosyl-L-methionine + Protein C-terminal S-farnesyl-L-cysteine <=> S-Adenosyl-L-homocysteine + Protein C-terminal S-farnesyl-L-cysteine methyl ester (R04496, EC 2.1.1.100). Catalysed by protein-S-isoprenylcysteine O-methyltransferase: ste14 (126372176).

[Modules complete in this genome]
  C10-C20 isoprenoid biosynthesis, non-plant eukaryotes (M00367)
  C5 isoprenoid biosynthesis, mevalonate pathway (M00095)
